Pectin degradation in Brevundimonas lenta

Class: Glycan metabolism. Proteins placed by automatic annotation (unreviewed entries).

Sub-pathway: 2-dehydro-3-deoxy-D-gluconate from pectin
Step 4 of 5: 5-dehydro-4-deoxy-D-glucuronate isomerase (EC 5.3.1.17). Genes: kduI (GGR12_002986, A0A7W6JFB8)
  5-dehydro-4-deoxy-D-glucuronate = 3-deoxy-D-glycero-2,5-hexodiulosonate [RHEA:23896]
